# Base excision repair - Enterococcus raffinosus
KEGG pathway eraf03410
Organism: Enterococcus raffinosus (Prokaryotes > Bacteria > Bacilli > Enterococcus)
Genes are placed on KEGG's reference pathway by orthology. The organism may not use every step.
Class: Genetic Information Processing > Replication and repair

[Genes]
- nth (J9537_07480): endonuclease III [K10773; EC 3.2.2.-, 4.2.99.18]
- J9537_05485: uracil-DNA glycosylase [K03648; EC 3.2.2.27]
- mutY (J9537_09945): A/G-specific adenine glycosylase [K03575; EC 3.2.2.31]
- J9537_12635: DNA-3-methyladenine glycosylase [K03652; EC 3.2.2.21]
- mutM (J9537_08325): DNA-formamidopyrimidine glycosylase [K10563; EC 3.2.2.23, 4.2.99.18]
- J9537_02380: DNA-3-methyladenine glycosylase I [K01246; EC 3.2.2.20]
- J9537_09355: DNA-3-methyladenine glycosylase I [K01246; EC 3.2.2.20]
- J9537_11130: uracil-DNA glycosylase [K21929; EC 3.2.2.27]
- xth (J9537_05535): exodeoxyribonuclease III [K01142; EC 3.1.11.2]
- J9537_03895: deoxyribonuclease IV [K01151; EC 3.1.21.2]
- polA (J9537_08330): DNA polymerase I [K02335; EC 2.7.7.7]
- recJ (J9537_07440): single-stranded-DNA-specific exonuclease RecJ [K07462; EC 3.1.-.-]
- ligA (J9537_08430): NAD-dependent DNA ligase LigA [K01972; EC 6.5.1.2]
